# Carbon fixation pathways in prokaryotes - Planococcus halocryophilus
KEGG pathway phc00720
Organism: Planococcus halocryophilus (Prokaryotes > Bacteria > Bacilli > Planococcus)
The steps and any description are KEGG's general ones. This genome's genes are matched to them by orthology.
Class: Metabolism > Energy metabolism

## Reductive citrate cycle (Arnon-Buchanan cycle) (module M00173, partly present)
1) Acetyl-CoA => Pyruvate. Reaction R01196 or R10866. No gene is listed for this step.
2) Pyruvate => Phosphoenolpyruvate. Reaction R00199 or R00206. No gene is listed for this step.
3) Phosphoenolpyruvate => Oxaloacetate. Reaction R00345. No gene is listed for this step.
  Alternative to steps 2-3: Pyruvate => Oxaloacetate. ATP + Pyruvate + HCO3- <=> ADP + Orthophosphate + Oxaloacetate (R00344, EC 6.4.1.1). Catalysed by pyruvate carboxylase: BBI08_07285.
4) Oxaloacetate => (S)-Malate. (S)-Malate + NAD+ <=> Oxaloacetate + NADH + H+ (R00342, EC 1.1.1.37). Catalysed by malate dehydrogenase: BBI08_02275.
5) (S)-Malate <=> Fumarate. (S)-Malate <=> Fumarate + H2O (R01082, EC 4.2.1.2). Catalysed by fumarate hydratase, class II: BBI08_14630.
6) Fumarate <=> Succinate. Quinone + Succinate <=> Hydroquinone + Fumarate (R02164, EC 1.3.5.1). Catalysed by succinate dehydrogenase flavoprotein subunit: BBI08_02515; succinate dehydrogenase iron-sulfur subunit: BBI08_02520; succinate dehydrogenase cytochrome b subunit: BBI08_02510.
7) Succinate => Succinyl-CoA. ATP + Succinate + CoA <=> ADP + Orthophosphate + Succinyl-CoA (R00405, EC 6.2.1.5). Catalysed by succinyl-CoA synthetase alpha subunit: BBI08_06755; succinyl-CoA synthetase beta subunit: BBI08_06760.
8) Succinyl-CoA => 2-Oxoglutarate. Reaction R01197. No gene is listed for this step.
9) 2-Oxoglutarate => Isocitrate. Isocitrate + NADP+ <=> 2-Oxoglutarate + CO2 + NADPH + H+ (R00267, EC 1.1.1.42). Catalysed by isocitrate dehydrogenase: BBI08_02270.
10) Isocitrate => cis-Aconitate. Isocitrate <=> cis-Aconitate + H2O (R01900, EC 4.2.1.3). Catalysed by aconitate hydratase: BBI08_03670.
11) cis-Aconitate => Citrate. Citrate <=> cis-Aconitate + H2O (R01325, EC 4.2.1.3). Catalysed by aconitate hydratase: BBI08_03670.
12) Citrate => (3S)-Citryl-CoA. Reaction R01322. No gene is listed for this step.
13) (3S)-Citryl-CoA => Oxaloacetate + Acetyl-CoA. Reaction R00354. No gene is listed for this step.

## Further reactions
  Acetyl-CoA => Malonyl-CoA. ATP + Acetyl-CoA + HCO3- <=> ADP + Orthophosphate + Malonyl-CoA (R00742, EC 6.4.1.2). Catalysed by acetyl-CoA carboxylase, biotin carboxylase subunit: BBI08_03405, BBI08_07165; acetyl-CoA carboxylase carboxyl transferase subunit alpha: BBI08_02245; acetyl-CoA carboxylase carboxyl transferase subunit beta: BBI08_02240; acetyl-CoA carboxylase biotin carboxyl carrier protein: BBI08_03400, BBI08_07160.
  (S)-Methylmalonyl-CoA => (R)-Methylmalonyl-CoA. (R)-Methylmalonyl-CoA <=> (S)-Methylmalonyl-CoA (R02765, EC 5.1.99.1). Catalysed by methylmalonyl-CoA/ethylmalonyl-CoA epimerase: BBI08_03540.
  (R)-Methylmalonyl-CoA <=> Succinyl-CoA (R00833, EC 5.4.99.2). Catalysed by methylmalonyl-CoA mutase: BBI08_03515, BBI08_03520.
  Acetoacetyl-CoA => Acetyl-CoA. 2 Acetyl-CoA <=> CoA + Acetoacetyl-CoA (R00238, EC 2.3.1.9). Catalysed by acetyl-CoA C-acetyltransferase: BBI08_06085, BBI08_09380.
  Formate + Tetrahydrofolate => 10-Formyltetrahydrofolate. Tetrahydrofolate + Formate + ATP <=> ADP + Orthophosphate + 10-Formyltetrahydrofolate (R00943, EC 6.3.4.3). Catalysed by formate--tetrahydrofolate ligase: BBI08_14120.
  10-Formyltetrahydrofolate => 5,10-Methenyltetrahydrofolate. 5,10-Methenyltetrahydrofolate + H2O <=> 10-Formyltetrahydrofolate + H+ (R01655, EC 3.5.4.9). Catalysed by methylenetetrahydrofolate dehydrogenase (NADP+) / methenyltetrahydrofolate cyclohydrolase: BBI08_03420.
  5,10-Methenyltetrahydrofolate => 5,10-Methylenetetrahydrofolate. 5,10-Methylenetetrahydrofolate + NADP+ <=> 5,10-Methenyltetrahydrofolate + NADPH (R01220, EC 1.5.1.5). Catalysed by methylenetetrahydrofolate dehydrogenase (NADP+) / methenyltetrahydrofolate cyclohydrolase: BBI08_03420.
  Acetate => Acetyl-CoA. ATP + Acetate + CoA <=> AMP + Diphosphate + Acetyl-CoA (R00235, EC 6.2.1.1). Catalysed by acetyl-CoA synthetase: BBI08_02070, BBI08_02130, BBI08_09830.
